# MPL
Organism: Canis lupus familiaris

Ligands in cell-cell communication lists:
- THPO (Thrombopoietin): listed by ConnectomeDB2025; inferred from the human pair; PMID 37633268